DNA replication in Maribacter spongiicola

Class: Genetic information processing. Proteins placed by automatic annotation (unreviewed entries).

Other members. Genes: CLV90_3275 (A0A4V3EQB0)
